N-acetylneuraminate metabolism in Donacobius atricapilla

Class: Amino-sugar metabolism. Proteins placed by automatic annotation (unreviewed entries).

Member: N-acylneuraminate cytidylyltransferase (EC 2.7.7.43). Genes: Cmas (DONATR_R10557, A0A851JRZ9)
  an N-acylneuraminate + CTP = a CMP-N-acyl-beta-neuraminate + diphosphate [RHEA:11344]
